Predicted complex ACOT13-KCNQ2
Organism: Homo sapiens
Complex Portal accession: CPX-12368

Components:
KCNQ2 (Potassium voltage-gated channel subfamily KQT member 2, UniProt O43526)
ACOT13 (Acyl-coenzyme A thioesterase 13, UniProt Q9NPJ3)

hu.MAP: huMAP3_05014.1
Evidence: machine learning method evidence used in automatic assertion (ECO:0008004)